Proline degradation in Dehalobacterium formicoaceticum DMC

Genome GCF_002224645.1 (Clostridia); 1 of 2 orthologous groups present.

- AdhE, Succinate-semialdehyde dehydrogenase (COG1012; EC 1.2.1.16): CEQ75_RS00070 (WP_089608531.1, 481 aa), CEQ75_RS02100 (WP_089608875.1, 530 aa), CEQ75_RS09660 (WP_198306497.1, 507 aa), CEQ75_RS11060 (WP_089610635.1, 474 aa)
  (1) succinate semialdehyde + NADP(+) + H2O = succinate + NADPH + 2 H(+). (2) succinate semialdehyde + NAD(+) + H2O = succinate + NADH + 2 H(+)
Not found in this genome: PutA (COG0506)
